# Trim9
Organism: Rattus norvegicus (translated from human by orthology)
Evidence: text mining, prediction, high-throughput screens or automatic expansion of pathway diagrams; not curated as such by hand
Identifier: A0A8I6AAA7

Text-mined or predicted regulation:
A6HC66 regulates transcription of Trim9 [HTRIdb, PAZAR, DoRothEA confidence D; PMID 19828020]
Transcription factors without a cited paper, each regulates transcription of Trim9: A0A8I5ZMQ8, E2f4, Esr1, Ets1, Fos, Foxa1, Gata2, Gata3, Hnf4a, Mitf, Prdm14, Runx1, Tfap2c, Tp53 [PAZAR, DoRothEA confidence D]; A6HL66, Clock, Esr2, Pou4f2 [ReMap, DoRothEA confidence D]